Organism: Acidothermus cellulolyticus 11B. Proteins placed by automatic annotation (unreviewed entries).

Other members. Genes: lspA (Acel_1031, A0LTP4)

Pathway: lipoprotein biosynthesis (signal peptide cleavage) (protein modification) in Acidothermus cellulolyticus 11B.
